Pathway: Butanoate metabolism - Agarivorans sp. OAG1
KEGG pathway agar00650
Organism: Agarivorans sp. OAG1 (Prokaryotes > Bacteria > other Gammaproteobacteria > Agarivorans)
The steps and any description are KEGG's general ones. This genome's genes are matched to them by orthology.
Class: Metabolism > Carbohydrate metabolism

GABA (gamma-Aminobutyrate) shunt (module M00027, complete in this genome):
(1) L-Glutamate => 4-Aminobutanoate. L-Glutamate <=> 4-Aminobutanoate + CO2 (R00261, EC 4.1.1.15). Catalysed by glutamate decarboxylase: OAG1_19150.
(2) 4-Aminobutanoate <=> Succinate semialdehyde. 4-Aminobutanoate + 2-Oxoglutarate <=> Succinate semialdehyde + L-Glutamate (R01648, EC 2.6.1.19). Catalysed by 4-aminobutyrate aminotransferase / (S)-3-amino-2-methylpropionate transaminase / 5-aminovalerate transaminase: OAG1_19870.
(3) Succinate semialdehyde => Succinate. Succinate semialdehyde + NAD+ + H2O <=> Succinate + NADH + H+ (R00713, EC 1.2.1.16). Catalysed by succinate-semialdehyde dehydrogenase / glutarate-semialdehyde dehydrogenase: gabD (OAG1_19860). Alternatively: Succinate semialdehyde + NADP+ + H2O <=> Succinate + NADPH + H+ (R00714, EC 1.2.1.16, 1.2.1.79). Catalysed by succinate-semialdehyde dehydrogenase / glutarate-semialdehyde dehydrogenase: gabD.

Further reactions:
  Succinate <=> Fumarate. Quinone + Succinate <=> Hydroquinone + Fumarate (R02164, EC 1.3.5.1). Catalysed by succinate dehydrogenase flavoprotein subunit: sdhA (OAG1_18150); succinate dehydrogenase iron-sulfur subunit: OAG1_18160; succinate dehydrogenase cytochrome b subunit: OAG1_18130; succinate dehydrogenase membrane anchor subunit: OAG1_18140; succinate dehydrogenase flavoprotein subunit: frdA (OAG1_05090); succinate dehydrogenase iron-sulfur subunit: OAG1_05080; succinate dehydrogenase subunit C: OAG1_05070; succinate dehydrogenase subunit D: OAG1_05060.
  Pyruvate => Acetyl-CoA. Acetyl-CoA + Formate <=> CoA + Pyruvate (R00212, EC 2.3.1.54). Catalysed by formate C-acetyltransferase: OAG1_29020.
  Pyruvate => (S)-2-Acetolactate. (S)-2-Acetolactate + CO2 <=> 2 Pyruvate (R00226, EC 2.2.1.6). Catalysed by acetolactate synthase I/II/III large subunit: ilvB-1 (OAG1_35970), ilvB-2 (OAG1_37630); acetolactate synthase I/III small subunit: ilvH (OAG1_35960); acetolactate synthase II small subunit: ilvM (OAG1_37640).
  Butanal => Butanoyl-CoA. Butanal + CoA + NAD+ <=> Butanoyl-CoA + NADH + H+ (R01172, EC 1.2.1.10). Catalysed by acetaldehyde dehydrogenase / alcohol dehydrogenase: OAG1_28700.
  Crotonoyl-CoA => Butanoyl-CoA. Butanoyl-CoA + NAD+ <=> Crotonoyl-CoA + NADH + H+ (R01171, EC 1.3.1.44). Catalysed by enoyl-[acyl-carrier protein] reductase / trans-2-enoyl-CoA reductase (NAD+): fabV_1 (OAG1_17010), fabV_2 (OAG1_40540).
  Crotonoyl-CoA <=> (S)-3-Hydroxybutanoyl-CoA. (S)-3-Hydroxybutanoyl-CoA <=> Crotonoyl-CoA + H2O (R03026, EC 4.2.1.17). Catalysed by 3-hydroxyacyl-CoA dehydrogenase / enoyl-CoA hydratase / 3-hydroxybutyryl-CoA epimerase: fadJ (OAG1_16570); 3-hydroxyacyl-CoA dehydrogenase / enoyl-CoA hydratase / 3-hydroxybutyryl-CoA epimerase / enoyl-CoA isomerase: fadB (OAG1_00190).
  (S)-3-Hydroxybutanoyl-CoA <=> Acetoacetyl-CoA. (S)-3-Hydroxybutanoyl-CoA + NAD+ <=> Acetoacetyl-CoA + NADH + H+ (R01975, EC 1.1.1.35). Catalysed by 3-hydroxyacyl-CoA dehydrogenase / enoyl-CoA hydratase / 3-hydroxybutyryl-CoA epimerase: fadJ; 3-hydroxyacyl-CoA dehydrogenase / enoyl-CoA hydratase / 3-hydroxybutyryl-CoA epimerase / enoyl-CoA isomerase: fadB.
  (S)-3-Hydroxybutanoyl-CoA <=> (R)-3-Hydroxybutanoyl-CoA (R03276, EC 5.1.2.3). Catalysed by 3-hydroxyacyl-CoA dehydrogenase / enoyl-CoA hydratase / 3-hydroxybutyryl-CoA epimerase: fadJ; 3-hydroxyacyl-CoA dehydrogenase / enoyl-CoA hydratase / 3-hydroxybutyryl-CoA epimerase / enoyl-CoA isomerase: fadB.
  Glutaconyl-1-CoA => Crotonoyl-CoA. Glutaconyl-1-CoA <=> Crotonoyl-CoA + CO2 (R03028, EC 1.3.8.6, 7.2.4.5). Catalysed by carboxybiotin decarboxylase: OAG1_13010.

Modules complete in this genome:
  GABA (gamma-Aminobutyrate) shunt (M00027)
